DNA replication in Corynebacterium resistens DSM 45100

Class: Genetic information processing. Proteins placed by automatic annotation (unreviewed entries).

Member: ribonucleoside-diphosphate reductase (EC 1.17.4.1). Genes: nrdE (CRES_0415, F8DY36), nrdF (CRES_0417, F8DY38), nrdF2 (CRES_0221, F8E2D8)
  a 2'-deoxyribonucleoside 5'-diphosphate + [thioredoxin]-disulfide + H2O = a ribonucleoside 5'-diphosphate + [thioredoxin]-dithiol [RHEA:23252]
